# Riboflavin metabolism - Gleimia europaea
KEGG pathway geu00740
Organism: Gleimia europaea (Prokaryotes > Bacteria > Actinomycetota > Gleimia)
Genes are placed on KEGG's reference pathway by orthology. The organism may not use every step.
Class: Metabolism > Metabolism of cofactors and vitamins

Reactions:
* Riboflavin => FMN. ATP + Riboflavin <=> ADP + FMN (R00549, EC 2.7.1.26). Catalysed by riboflavin kinase / FMN adenylyltransferase: CJ185_005190.
* FMN => FAD. ATP + FMN <=> Diphosphate + FAD (R00161, EC 2.7.7.2). Catalysed by riboflavin kinase / FMN adenylyltransferase: CJ185_005190.
* FMN => Reduced FMN. Reduced FMN + NADP+ <=> FMN + NADPH + H+ (R05706, EC 1.5.1.38). Catalysed by FMN reductase: CJ185_009380.
